Ubiquinone biosynthesis in Caballeronia glathei

Class: Cofactor biosynthesis. Proteins placed by automatic annotation (unreviewed entries).

Member: chorismate lyase (EC 4.1.3.40). Genes: ubiC (BG61_23190, A0A069PTZ1)
  chorismate = 4-hydroxybenzoate + pyruvate [RHEA:16505]
Member: 4-hydroxybenzoate polyprenyltransferase (EC 2.5.1.39). Genes: ubiA (BG61_00635, A0A069PW32)
  all-trans-octaprenyl diphosphate + 4-hydroxybenzoate = 4-hydroxy-3-(all-trans-octaprenyl)benzoate + diphosphate [RHEA:27782]
Member: 2-methoxy-6-polyprenyl-1,4-benzoquinol methylase (EC 2.1.1.201); demethylmenaquinone methyltransferase (EC 2.1.1.163). Genes: ubiE (BG61_01000, A0A069PWH4)
  a 2-methoxy-6-(all-trans-polyprenyl)benzene-1,4-diol + S-adenosyl-L-methionine = a 5-methoxy-2-methyl-3-(all-trans-polyprenyl)benzene-1,4-diol + S-adenosyl-L-homocysteine + H(+) [RHEA:28286]
  a 2-demethylmenaquinol + S-adenosyl-L-methionine = a menaquinol + S-adenosyl-L-homocysteine + H(+) [RHEA:42640]
Member: 4-hydroxy-3-polyprenylbenzoate decarboxylase (EC 4.1.1.98). Genes: ubiD (BG61_12565, A0A069PVF4)
  a 4-hydroxy-3-(all-trans-polyprenyl)benzoate + H(+) = a 2-(all-trans-polyprenyl)phenol + CO2 [RHEA:41680]
Member: 3-demethylubiquinol 3-O-methyltransferase (EC 2.1.1.64); 2-polyprenyl-6-hydroxyphenol methylase (EC 2.1.1.222). Genes: ubiG (BG61_25995, A0A069PSX9)
  a 3-demethylubiquinol + S-adenosyl-L-methionine = a ubiquinol + S-adenosyl-L-homocysteine + H(+) [RHEA:44380]
  a 3-(all-trans-polyprenyl)benzene-1,2-diol + S-adenosyl-L-methionine = a 2-methoxy-6-(all-trans-polyprenyl)phenol + S-adenosyl-L-homocysteine + H(+) [RHEA:31411]
Member: 3-demethoxyubiquinol 3-hydroxylase (EC 1.14.99.60). Genes: coq7 (BG61_05490, A0A069PQM2)
  a 5-methoxy-2-methyl-3-(all-trans-polyprenyl)benzene-1,4-diol + AH2 + O2 = a 3-demethylubiquinol + A + H2O [RHEA:50908]
Other members. Genes: BG61_30995 (A0A069PG03), ubiJ (BG61_00990, A0A069PW74), ubiK (BG61_01610, A0A069PWU5), BG61_00780 (A0A069PY31), ubiB (BG61_00985, A0A069PY66)
